AMP biosynthesis via de novo pathway in Nitrosococcus oceani ATCC 19707

Class: Purine metabolism. Proteins placed by automatic annotation (unreviewed entries).

Sub-pathway: AMP from IMP
Step 2 of 2: adenylosuccinate lyase (EC 4.3.2.2). Genes: Noc_2106 (Q3J9D0)
  N(6)-(1,2-dicarboxyethyl)-AMP = fumarate + AMP [RHEA:16853]
  (2S)-2-[5-amino-1-(5-phospho-beta-D-ribosyl)imidazole-4-carboxamido]succinate = 5-amino-1-(5-phospho-beta-D-ribosyl)imidazole-4-carboxamide + fumarate [RHEA:23920]
